Organism: Oropetium thomaeum
Source: MapMan bin assignment (PLAZA 5.0)

Reader (10):
Ot_Chr4_g00131, Ot_Chr5_gn36322, Ot_Chr5_g03021, Ot_Chr7_g09547, Ot_Chr3_g11598, Ot_Chr5_gn36300, Ot_Chr3_g22239, Ot_Chr4_g07558, Ot_Chr9_g14508, Ot_Chr9_gn39508

MapMan bin: RNA processing > RNA modification > mRNA methylation > N6-methyladenosine methylation reading
Identifier: 16.5.8.2
Parent bin: RNA processing > RNA modification > mRNA methylation
Child terms with annotated genes: RNA processing > RNA modification > mRNA methylation > N6-methyladenosine methylation reading > methylation reader (ECT) (10)
